# Vancomycin resistance - Bradyrhizobium betae
KEGG pathway bbet01502
Organism: Bradyrhizobium betae (Prokaryotes > Bacteria > Alphaproteobacteria > Bradyrhizobium)
Genes are placed on KEGG's reference pathway by orthology. The organism may not use every step.
Class: Human Diseases > Drug resistance: antimicrobial

Vancomycin (VCM) is a glycopeptide antibiotic agent that inhibits the synthesis of peptidolgycan in the production of bacterial cell walls. It is active in most Gram-positive bacteria and acts by binding to the D-Ala-D-Ala C-terminus of pentapeptide, thus blocking the addition of subunits to the peptidoglycan backbone. The resistance to VCM was first described among enterococci in the late 1980s in Europe. Subsequently, vancomycin-resistant enteococci (VRE) have been observed in many countries. The genes encoding resistance are carried on plasmids that can tranfer themselves from cell to cell and on tranponsons that can jump from plamids to the chromosome. Up to now, at least six resistance operon types are characterized, namely VanA, VanB, VanC, VanD, VanE and VanG. The VanA and VanB operons are detected on plasmids or in the chromosome, whereas the rest are found in the chromosome. In addition, Streptomyces, which is non-pathogenic, non-glycopeptide-producing actinomycete, also shows high-level resistance to VCM. In Streptomyces, novel genes (vanK and vanJ) are characterized with no counterparts found in the resistance clusters of pathogenic bacteria. The expression of vancomycin resistance pathway is induced by the VanS-VanR two component system, and D-Ala-D-Lac or D-Ala-D-Ser dipsipeptides are formed in place of D-Ala-D-Ala dipeptide. Thus, VCM cannot bind to pentadepsipeptide[D-Lac] or pentadepsipeptide[D-Ser]. The D-Ala-D-Lac variation shows high levels of resistance to VCM, especially in VanA type, wheras the D-Ala-D-Ser variation shows low levels of resistance. The modified pepidoglycan can interact with cross-linking enzymes (PBPs), thus cell wall is successfully formed.

[Genes]
* F8237_30400: M15 family metallopeptidase [K08641; EC 3.4.13.22]
* F8237_09935: ATP-grasp domain-containing protein [K01921; EC 6.3.2.4]
* F8237_23755: D-alanine--D-alanine ligase [K01921; EC 6.3.2.4]
* F8237_24530: D-alanine--D-alanine ligase [K01921; EC 6.3.2.4]
* alr (F8237_01260): alanine racemase [K01775; EC 5.1.1.1]
* F8237_23720: UDP-N-acetylmuramoyl-tripeptide--D-alanyl-D-alanine ligase [K01929; EC 6.3.2.10]
* F8237_23725: phospho-N-acetylmuramoyl-pentapeptide-transferase [K01000; EC 2.7.8.13]
* murG (F8237_23740): undecaprenyldiphospho-muramoylpentapeptide beta-N-acetylglucosaminyltransferase [K02563; EC 2.4.1.227]

[Related pathways]
* Peptidoglycan biosynthesis
